A KEGG organism pathway
Organism: Thermococcus indicus (Prokaryotes > Archaea > Methanobacteriota > Thermococcus)
The steps and any description are KEGG's general ones. This genome's genes are matched to them by orthology.

Genes
  tuf (FH039_08820): translation elongation factor EF-1 subunit alpha [K03231]
  FH039_03800: Nonsense-mediated mRNA decay NMD3 like protein [K07562]

Name of this pathway: Nucleocytoplasmic transport - Thermococcus indicus
KEGG pathway tic03013
Class: Genetic Information Processing > Translation

The exchange of molecules between the nucleus and cytoplasm is mediated through nuclear pore complexes (NPCs) embedded in the nuclear envelope. The NPC is composed of highly conserved, distinct structural modules: the inner pore ring, the cytoplasmic and nuclear rings as well as the cytoplasmic filaments and the nuclear basket. Nuclear transport receptors (e.g. importins and exportins) mediate translocation of cargos through the NPC. Cargo proteins harbouring a nuclear export signal (NES) bind to exportins and Ran-GTP to form an export complex in the nucleoplasm. Nuclear export of bulk mRNA is provided by the non-karyopherin transport proteins TAP-p15 in a Ran-GTP-independent manner. Several EJC factors are known to function in mRNA export.
